Organism: Sorghum bicolor
Source: PlantRegMap
Method: promoter scan with the factor's binding motif, no further support

Genes with the motif in their promoter (1617):
Sobic.001G000700 Sobic.001G001200 Sobic.001G001300 Sobic.001G002400 Sobic.001G002800 Sobic.001G004200 Sobic.001G006600 Sobic.001G007100 Sobic.001G009100 Sobic.001G012500 Sobic.001G013800 Sobic.001G015500 Sobic.001G017600 Sobic.001G017700 Sobic.001G020600 Sobic.001G020700 Sobic.001G021000 Sobic.001G022200 Sobic.001G026100 Sobic.001G029400 Sobic.001G031600 Sobic.001G032900 Sobic.001G034500 Sobic.001G039700 Sobic.001G042100
Sobic.001G042200 Sobic.001G043400 Sobic.001G047200 Sobic.001G048600 Sobic.001G052000 Sobic.001G053350 Sobic.001G058200 Sobic.001G058700 Sobic.001G064600 Sobic.001G068132 Sobic.001G074300 Sobic.001G076000 Sobic.001G077200 Sobic.001G078300 Sobic.001G083300 Sobic.001G083500 Sobic.001G085700 Sobic.001G087100 Sobic.001G088500 Sobic.001G091500 Sobic.001G097200 Sobic.001G098800 Sobic.001G100600 Sobic.001G100650 Sobic.001G101200
Sobic.001G101900 Sobic.001G102200 Sobic.001G103100 Sobic.001G103400 Sobic.001G105000 Sobic.001G106700 Sobic.001G109300 Sobic.001G111700 Sobic.001G112350 Sobic.001G112400 Sobic.001G113000 Sobic.001G116000 Sobic.001G117300 Sobic.001G118600 Sobic.001G119200 Sobic.001G123650 Sobic.001G123800 Sobic.001G127700 Sobic.001G128000 Sobic.001G131300 Sobic.001G132000 Sobic.001G133000 Sobic.001G134100 Sobic.001G136800 Sobic.001G137500
Sobic.001G138400 Sobic.001G145400 Sobic.001G148450 Sobic.001G152800 Sobic.001G153700 Sobic.001G154600 Sobic.001G157500 Sobic.001G162900 Sobic.001G163400 Sobic.001G164900 Sobic.001G165200 Sobic.001G165401 Sobic.001G168100 Sobic.001G168600 Sobic.001G170100 Sobic.001G170900 Sobic.001G171100 Sobic.001G174100 Sobic.001G174900 Sobic.001G177200 Sobic.001G177300 Sobic.001G184300 Sobic.001G185200 Sobic.001G185500 Sobic.001G193200
Sobic.001G196600 Sobic.001G199900 Sobic.001G201300 Sobic.001G203100 Sobic.001G205900 Sobic.001G206600 Sobic.001G207900 Sobic.001G212600 Sobic.001G214800 Sobic.001G215100 Sobic.001G216701 Sobic.001G217000 Sobic.001G217200 Sobic.001G218300 Sobic.001G218600 Sobic.001G218701 Sobic.001G220066 Sobic.001G220300 Sobic.001G220900 Sobic.001G223200 Sobic.001G224900 Sobic.001G235332 Sobic.001G236300 Sobic.001G239100 Sobic.001G239900
Sobic.001G240400 Sobic.001G240850 Sobic.001G246200 Sobic.001G246600 Sobic.001G247101 Sobic.001G248300 Sobic.001G250000 Sobic.001G250150 Sobic.001G250200 Sobic.001G251650 Sobic.001G252101 Sobic.001G255700 Sobic.001G257600 Sobic.001G259250 Sobic.001G260000 Sobic.001G260400 Sobic.001G261420 Sobic.001G261460 Sobic.001G261573 Sobic.001G263000 Sobic.001G265500 Sobic.001G269501 Sobic.001G272200 Sobic.001G273100 Sobic.001G277300
Sobic.001G279100 Sobic.001G279800 Sobic.001G280300 Sobic.001G290000 Sobic.001G291000 Sobic.001G296300 Sobic.001G298200 Sobic.001G298600 Sobic.001G298800 Sobic.001G303000 Sobic.001G307100 Sobic.001G309732 Sobic.001G312200 Sobic.001G314400 Sobic.001G314700 Sobic.001G315100 Sobic.001G317400 Sobic.001G317600 Sobic.001G319900 Sobic.001G320300 Sobic.001G321800 Sobic.001G321900 Sobic.001G322700 Sobic.001G323200 Sobic.001G324800
Sobic.001G326200 Sobic.001G327300 Sobic.001G328900 Sobic.001G333600 Sobic.001G335201 Sobic.001G336200 Sobic.001G336500 Sobic.001G336600 Sobic.001G338600 Sobic.001G347001 Sobic.001G349200 Sobic.001G350600 Sobic.001G355500 Sobic.001G362601 Sobic.001G364500 Sobic.001G365600 Sobic.001G365800 Sobic.001G366800 Sobic.001G367800 Sobic.001G370700 Sobic.001G371000 Sobic.001G373100 Sobic.001G376266 Sobic.001G376600 Sobic.001G380800
Sobic.001G384300 Sobic.001G385200 Sobic.001G386900 Sobic.001G389800 Sobic.001G395000 Sobic.001G396300 Sobic.001G413700 Sobic.001G417900 Sobic.001G419500 Sobic.001G429100 Sobic.001G430500 Sobic.001G433600 Sobic.001G435700 Sobic.001G437100 Sobic.001G439050 Sobic.001G440900 Sobic.001G441000 Sobic.001G442700 Sobic.001G442900 Sobic.001G446000 Sobic.001G447600 Sobic.001G447800 Sobic.001G448100 Sobic.001G463600 Sobic.001G465500
Sobic.001G467100 Sobic.001G469400 Sobic.001G469700 Sobic.001G478300 Sobic.001G479300 Sobic.001G481201 Sobic.001G483400 Sobic.001G486100 Sobic.001G487200 Sobic.001G489225 Sobic.001G489900 Sobic.001G491800 Sobic.001G498900 Sobic.001G500500 Sobic.001G504200 Sobic.001G507100 Sobic.001G507900 Sobic.001G512500 Sobic.001G512900 Sobic.001G514500 Sobic.001G517400 Sobic.001G518700 Sobic.001G519100 Sobic.001G521750 Sobic.001G523050
Sobic.001G529000 Sobic.001G531300 Sobic.001G532900 Sobic.001G533300 Sobic.001G533400 Sobic.001G533800 Sobic.001G537600 Sobic.001G539760 Sobic.001G540200 Sobic.001G542500 Sobic.001G543300 Sobic.002G002000 Sobic.002G002200 Sobic.002G006100 Sobic.002G007300 Sobic.002G007500 Sobic.002G009700 Sobic.002G010300 Sobic.002G011100 Sobic.002G014100 Sobic.002G015332 Sobic.002G016400 Sobic.002G020500 Sobic.002G020900 Sobic.002G024500
Sobic.002G025700 Sobic.002G027100 Sobic.002G029200 Sobic.002G029300 Sobic.002G030200 Sobic.002G034500 Sobic.002G035400 Sobic.002G035700 Sobic.002G036400 Sobic.002G038000 Sobic.002G039800 Sobic.002G041900 Sobic.002G045400 Sobic.002G045600 Sobic.002G049700 Sobic.002G050300 Sobic.002G051800 Sobic.002G054300 Sobic.002G055400 Sobic.002G056500 Sobic.002G058700 Sobic.002G061400 Sobic.002G062100 Sobic.002G067500 Sobic.002G068300
Sobic.002G069300 Sobic.002G071850 Sobic.002G072500 Sobic.002G072700 Sobic.002G073400 Sobic.002G076000 Sobic.002G078500 Sobic.002G079400 Sobic.002G083700 Sobic.002G085300 Sobic.002G090300 Sobic.002G090800 Sobic.002G092200 Sobic.002G101300 Sobic.002G109400 Sobic.002G110100 Sobic.002G111500 Sobic.002G115000 Sobic.002G117100 Sobic.002G117400 Sobic.002G119200 Sobic.002G119800 Sobic.002G120100 Sobic.002G120400 Sobic.002G120700
Sobic.002G120800 Sobic.002G122400 Sobic.002G125900 Sobic.002G128900 Sobic.002G133400 Sobic.002G137601 Sobic.002G141000 Sobic.002G141900 Sobic.002G142350 Sobic.002G143100 Sobic.002G144275 Sobic.002G144800 Sobic.002G146100 Sobic.002G148100 Sobic.002G151000 Sobic.002G154300 Sobic.002G154400 Sobic.002G155000 Sobic.002G156100 Sobic.002G157200 Sobic.002G157950 Sobic.002G161200 Sobic.002G162000 Sobic.002G162300 Sobic.002G164900
Sobic.002G167300 Sobic.002G167400 Sobic.002G170300 Sobic.002G175600 Sobic.002G176000 Sobic.002G176200 Sobic.002G179100 Sobic.002G179500 Sobic.002G180200 Sobic.002G181400 Sobic.002G181450 Sobic.002G184400 Sobic.002G188300 Sobic.002G188400 Sobic.002G189400 Sobic.002G191450 Sobic.002G191600 Sobic.002G193400 Sobic.002G193500 Sobic.002G194500 Sobic.002G197500 Sobic.002G198500 Sobic.002G199100 Sobic.002G201500 Sobic.002G202750
Sobic.002G208400 Sobic.002G211800 Sobic.002G215200 Sobic.002G217166 Sobic.002G219000 Sobic.002G223550 Sobic.002G225600 Sobic.002G227000 Sobic.002G231000 Sobic.002G231300 Sobic.002G231800 Sobic.002G232200 Sobic.002G234500 Sobic.002G237600 Sobic.002G237700 Sobic.002G238900 Sobic.002G245300 Sobic.002G247500 Sobic.002G251050 Sobic.002G251400 Sobic.002G253900 Sobic.002G259900 Sobic.002G260400 Sobic.002G264300 Sobic.002G281600
Sobic.002G283400 Sobic.002G286400 Sobic.002G286800 Sobic.002G287100 Sobic.002G291132 Sobic.002G292800 Sobic.002G299500 Sobic.002G300100 Sobic.002G301800 Sobic.002G303800 Sobic.002G304900 Sobic.002G306600 Sobic.002G308500 Sobic.002G309200 Sobic.002G309400 Sobic.002G310900 Sobic.002G311300 Sobic.002G311350 Sobic.002G311501 Sobic.002G314200 Sobic.002G318200 Sobic.002G319500 Sobic.002G322350 Sobic.002G327100 Sobic.002G328800
Sobic.002G329200 Sobic.002G329600 Sobic.002G332200 Sobic.002G333700 Sobic.002G334700 Sobic.002G337500 Sobic.002G338500 Sobic.002G346100 Sobic.002G347400 Sobic.002G348100 Sobic.002G353100 Sobic.002G353600 Sobic.002G354700 Sobic.002G357100 Sobic.002G357400 Sobic.002G357900 Sobic.002G359500 Sobic.002G366100 Sobic.002G367700 Sobic.002G369000 Sobic.002G370000 Sobic.002G372200 Sobic.002G374700 Sobic.002G376900 Sobic.002G381600
Sobic.002G400151 Sobic.002G402900 Sobic.002G406300 Sobic.002G407300 Sobic.002G407700 Sobic.002G410200 Sobic.002G411900 Sobic.002G413300 Sobic.002G414850 Sobic.002G415900 Sobic.002G416100 Sobic.002G417201 Sobic.002G419350 Sobic.002G423200 Sobic.002G423400 Sobic.002G425800 Sobic.002G428400 Sobic.003G000700 Sobic.003G003200 Sobic.003G004700 Sobic.003G010600 Sobic.003G010900 Sobic.003G016700 Sobic.003G017200 Sobic.003G018800
Sobic.003G020100 Sobic.003G020200 Sobic.003G021100 Sobic.003G022200 Sobic.003G022300 Sobic.003G024800 Sobic.003G026200 Sobic.003G029800 Sobic.003G032000 Sobic.003G036100 Sobic.003G037100 Sobic.003G037400 Sobic.003G037700 Sobic.003G037800 Sobic.003G038400 Sobic.003G040100 Sobic.003G040500 Sobic.003G041400 Sobic.003G042150 Sobic.003G043600 Sobic.003G043800 Sobic.003G045200 Sobic.003G047700 Sobic.003G049600 Sobic.003G056800
Sobic.003G059300 Sobic.003G062600 Sobic.003G065100 Sobic.003G065400 Sobic.003G068500 Sobic.003G073100 Sobic.003G073380 Sobic.003G073700 Sobic.003G075200 Sobic.003G076800 Sobic.003G079700 Sobic.003G084200 Sobic.003G086900 Sobic.003G091001 Sobic.003G091550 Sobic.003G093100 Sobic.003G093200 Sobic.003G097300 Sobic.003G097900 Sobic.003G098000 Sobic.003G101200 Sobic.003G102300 Sobic.003G103000 Sobic.003G103701 Sobic.003G104000
Sobic.003G104500 Sobic.003G106100 Sobic.003G109600 Sobic.003G110400 Sobic.003G116600 Sobic.003G118400 Sobic.003G118500 Sobic.003G122200 Sobic.003G123500 Sobic.003G124200 Sobic.003G124600 Sobic.003G127200 Sobic.003G133600 Sobic.003G133900 Sobic.003G138500 Sobic.003G139900 Sobic.003G140000 Sobic.003G140800 Sobic.003G143900 Sobic.003G145700 Sobic.003G146300 Sobic.003G151500 Sobic.003G152050 Sobic.003G152500 Sobic.003G156766
Sobic.003G157500 Sobic.003G158000 Sobic.003G159200 Sobic.003G165800 Sobic.003G166750 Sobic.003G173400 Sobic.003G173700 Sobic.003G175866 Sobic.003G177700 Sobic.003G178000 Sobic.003G179201 Sobic.003G181800 Sobic.003G188000 Sobic.003G188200 Sobic.003G190300 Sobic.003G190900 Sobic.003G192000 Sobic.003G194600 Sobic.003G196900 Sobic.003G201400 Sobic.003G204200 Sobic.003G205900 Sobic.003G206200 Sobic.003G209800 Sobic.003G211800
Sobic.003G212300 Sobic.003G212500 Sobic.003G221400 Sobic.003G222500 Sobic.003G222600 Sobic.003G223100 Sobic.003G226200 Sobic.003G226600 Sobic.003G226900 Sobic.003G227700 Sobic.003G228200 Sobic.003G228700 Sobic.003G229700 Sobic.003G230800 Sobic.003G231900 Sobic.003G236450 Sobic.003G237000 Sobic.003G238250 Sobic.003G241400 Sobic.003G243000 Sobic.003G244900 Sobic.003G247900 Sobic.003G250700 Sobic.003G253400 Sobic.003G253650
Sobic.003G254700 Sobic.003G257000 Sobic.003G258900 Sobic.003G263450 Sobic.003G263600 Sobic.003G267150 Sobic.003G268000 Sobic.003G270500 Sobic.003G272500 Sobic.003G273100 Sobic.003G273300 Sobic.003G273500 Sobic.003G273600 Sobic.003G274700 Sobic.003G274800 Sobic.003G278400 Sobic.003G282500 Sobic.003G284700 Sobic.003G287500 Sobic.003G289300 Sobic.003G290900 Sobic.003G293800 Sobic.003G295900 Sobic.003G296800 Sobic.003G298500
Sobic.003G300300 Sobic.003G308200 Sobic.003G308800 Sobic.003G310400 Sobic.003G311600 Sobic.003G314500 Sobic.003G314900 Sobic.003G319900 Sobic.003G321000 Sobic.003G322600 Sobic.003G324100 Sobic.003G327600 Sobic.003G328400 Sobic.003G328900 Sobic.003G329900 Sobic.003G331400 Sobic.003G336700 Sobic.003G337000 Sobic.003G337100 Sobic.003G337300 Sobic.003G340600 Sobic.003G340700 Sobic.003G340800 Sobic.003G341900 Sobic.003G344950
Sobic.003G345100 Sobic.003G345900 Sobic.003G346600 Sobic.003G347100 Sobic.003G347900 Sobic.003G355000 Sobic.003G357400 Sobic.003G364400 Sobic.003G364900 Sobic.003G369566 Sobic.003G370300 Sobic.003G371100 Sobic.003G373900 Sobic.003G375900 Sobic.003G376100 Sobic.003G379301 Sobic.003G381100 Sobic.003G381500 Sobic.003G387200 Sobic.003G390800 Sobic.003G392350 Sobic.003G393900 Sobic.003G394200 Sobic.003G395900 Sobic.003G396000
Sobic.003G398400 Sobic.003G401500 Sobic.003G402000 Sobic.003G402500 Sobic.003G402550 Sobic.003G404700 Sobic.003G405700 Sobic.003G407600 Sobic.003G408900 Sobic.003G409800 Sobic.003G410500 Sobic.003G411800 Sobic.003G412100 Sobic.003G417350 Sobic.003G419600 Sobic.003G420100 Sobic.003G423400 Sobic.003G424100 Sobic.003G424200 Sobic.003G427500 Sobic.003G427800 Sobic.003G433000 Sobic.003G433200 Sobic.003G433300 Sobic.003G433400
Sobic.003G433900 Sobic.003G439100 Sobic.003G442100 Sobic.003G442400 Sobic.003G443700 Sobic.003G444600 Sobic.004G000100 Sobic.004G000601 Sobic.004G001500 Sobic.004G002600 Sobic.004G004800 Sobic.004G005300 Sobic.004G010700 Sobic.004G012250 Sobic.004G013900 Sobic.004G016000 Sobic.004G019300 Sobic.004G020300 Sobic.004G024700 Sobic.004G031400 Sobic.004G032000 Sobic.004G035601 Sobic.004G036600 Sobic.004G038500 Sobic.004G039400
Sobic.004G040350 Sobic.004G040600 Sobic.004G041200 Sobic.004G044200 Sobic.004G044401 Sobic.004G044800 Sobic.004G045800 Sobic.004G046100 Sobic.004G049100 Sobic.004G050100 Sobic.004G051000 Sobic.004G052500 Sobic.004G054000 Sobic.004G055800 Sobic.004G058700 Sobic.004G064100 Sobic.004G064200 Sobic.004G065300 Sobic.004G069600 Sobic.004G078100 Sobic.004G079500 Sobic.004G086500 Sobic.004G091700 Sobic.004G092200 Sobic.004G093800
Sobic.004G099000 Sobic.004G099300 Sobic.004G099600 Sobic.004G101900 Sobic.004G102301 Sobic.004G102950 Sobic.004G104000 Sobic.004G104250 Sobic.004G107200 Sobic.004G108400 Sobic.004G110200 Sobic.004G111400 Sobic.004G112100 Sobic.004G113300 Sobic.004G113500 Sobic.004G115700 Sobic.004G118200 Sobic.004G118400 Sobic.004G121600 Sobic.004G122700 Sobic.004G123000 Sobic.004G124900 Sobic.004G125100 Sobic.004G125300 Sobic.004G127800
Sobic.004G128400 Sobic.004G129500 Sobic.004G130001 Sobic.004G130800 Sobic.004G130980 Sobic.004G134500 Sobic.004G135400 Sobic.004G138000 Sobic.004G139000 Sobic.004G141400 Sobic.004G141700 Sobic.004G142500 Sobic.004G142800 Sobic.004G144300 Sobic.004G144400 Sobic.004G145600 Sobic.004G147500 Sobic.004G149400 Sobic.004G149700 Sobic.004G152800 Sobic.004G155400 Sobic.004G157800 Sobic.004G161800 Sobic.004G161850 Sobic.004G162100
Sobic.004G164400 Sobic.004G165300 Sobic.004G167200 Sobic.004G171350 Sobic.004G171900 Sobic.004G172700 Sobic.004G174600 Sobic.004G176200 Sobic.004G180301 Sobic.004G182500 Sobic.004G186100 Sobic.004G186600 Sobic.004G187000 Sobic.004G188400 Sobic.004G188600 Sobic.004G189100 Sobic.004G189700 Sobic.004G197200 Sobic.004G199300 Sobic.004G200900 Sobic.004G203301 Sobic.004G205700 Sobic.004G206900 Sobic.004G207800 Sobic.004G207900
Sobic.004G209600 Sobic.004G215700 Sobic.004G216600 Sobic.004G217000 Sobic.004G218300 Sobic.004G221800 Sobic.004G223900 Sobic.004G226700 Sobic.004G237300 Sobic.004G238500 Sobic.004G243800 Sobic.004G246300 Sobic.004G247800 Sobic.004G258200 Sobic.004G259432 Sobic.004G261700 Sobic.004G262100 Sobic.004G263100 Sobic.004G263900 Sobic.004G264800 Sobic.004G267500 Sobic.004G269500 Sobic.004G269800 Sobic.004G271200 Sobic.004G272600
Sobic.004G274000 Sobic.004G274900 Sobic.004G277700 Sobic.004G278500 Sobic.004G278650 Sobic.004G279200 Sobic.004G282100 Sobic.004G283800 Sobic.004G287700 Sobic.004G288700 Sobic.004G300500 Sobic.004G301100 Sobic.004G303150 Sobic.004G304625 Sobic.004G305700 Sobic.004G315500 Sobic.004G324700 Sobic.004G335200 Sobic.004G338000 Sobic.004G339400 Sobic.004G339600 Sobic.004G340566 Sobic.004G341700 Sobic.004G346300 Sobic.004G348800
Sobic.004G356000 Sobic.004G356200 Sobic.004G357200 Sobic.004G358400 Sobic.005G000500 Sobic.005G000650 Sobic.005G003400 Sobic.005G003750 Sobic.005G004300 Sobic.005G004700 Sobic.005G006900 Sobic.005G007000 Sobic.005G007700 Sobic.005G009700 Sobic.005G010000 Sobic.005G010200 Sobic.005G016500 Sobic.005G017566 Sobic.005G017900 Sobic.005G019400 Sobic.005G020400 Sobic.005G022100 Sobic.005G023000 Sobic.005G023800 Sobic.005G026600
Sobic.005G028900 Sobic.005G031500 Sobic.005G033100 Sobic.005G034000 Sobic.005G034100 Sobic.005G037200 Sobic.005G037900 Sobic.005G038100 Sobic.005G041000 Sobic.005G043600 Sobic.005G045250 Sobic.005G048000 Sobic.005G048100 Sobic.005G052200 Sobic.005G061601 Sobic.005G063000 Sobic.005G071300 Sobic.005G075500 Sobic.005G075900 Sobic.005G076400 Sobic.005G084100 Sobic.005G085800 Sobic.005G086100 Sobic.005G086700 Sobic.005G091600
Sobic.005G096600 Sobic.005G098100 Sobic.005G098200 Sobic.005G103600 Sobic.005G110000 Sobic.005G110040 Sobic.005G110080 Sobic.005G110442 Sobic.005G110475 Sobic.005G110550 Sobic.005G111900 Sobic.005G112800 Sobic.005G114400 Sobic.005G116601 Sobic.005G121600 Sobic.005G133900 Sobic.005G139300 Sobic.005G150800 Sobic.005G152000 Sobic.005G152100 Sobic.005G152200 Sobic.005G154100 Sobic.005G154800 Sobic.005G157000 Sobic.005G159400
Sobic.005G162600 Sobic.005G165850 Sobic.005G166300 Sobic.005G166500 Sobic.005G168100 Sobic.005G168800 Sobic.005G169000 Sobic.005G172400 Sobic.005G175500 Sobic.005G176700 Sobic.005G177500 Sobic.005G178700 Sobic.005G180100 Sobic.005G181100 Sobic.005G181200 Sobic.005G181700 Sobic.005G187800 Sobic.005G189800 Sobic.005G192300 Sobic.005G195800 Sobic.005G197200 Sobic.005G202800 Sobic.005G207000 Sobic.005G208100 Sobic.005G211000
Sobic.005G215601 Sobic.005G215700 Sobic.005G215766 Sobic.005G216600 Sobic.005G217400 Sobic.005G219500 Sobic.005G222000 Sobic.005G222900 Sobic.005G229500 Sobic.005G231600 Sobic.005G231700 Sobic.006G000300 Sobic.006G004200 Sobic.006G004800 Sobic.006G005000 Sobic.006G006500 Sobic.006G008400 Sobic.006G010000 Sobic.006G010400 Sobic.006G011500 Sobic.006G024101 Sobic.006G028800 Sobic.006G029700 Sobic.006G036300 Sobic.006G037700
Sobic.006G041700 Sobic.006G046900 Sobic.006G047000 Sobic.006G048600 Sobic.006G048775 Sobic.006G050900 Sobic.006G051000 Sobic.006G051900 Sobic.006G055300 Sobic.006G056800 Sobic.006G057733 Sobic.006G059000 Sobic.006G059300 Sobic.006G061000 Sobic.006G061201 Sobic.006G065200 Sobic.006G065800 Sobic.006G065900 Sobic.006G066400 Sobic.006G066600 Sobic.006G073600 Sobic.006G076700 Sobic.006G077100 Sobic.006G080300 Sobic.006G081800
Sobic.006G083000 Sobic.006G083300 Sobic.006G084600 Sobic.006G084701 Sobic.006G085300 Sobic.006G088400 Sobic.006G088900 Sobic.006G090700 Sobic.006G090800 Sobic.006G094000 Sobic.006G095400 Sobic.006G095900 Sobic.006G096400 Sobic.006G097600 Sobic.006G097700 Sobic.006G098100 Sobic.006G098800 Sobic.006G098900 Sobic.006G099200 Sobic.006G099650 Sobic.006G101600 Sobic.006G104100 Sobic.006G110000 Sobic.006G114600 Sobic.006G116500
Sobic.006G118900 Sobic.006G119200 Sobic.006G122700 Sobic.006G124100 Sobic.006G130900 Sobic.006G131500 Sobic.006G131800 Sobic.006G132900 Sobic.006G133400 Sobic.006G135575 Sobic.006G136200 Sobic.006G136300 Sobic.006G144000 Sobic.006G144201 Sobic.006G147900 Sobic.006G150300 Sobic.006G153600 Sobic.006G153700 Sobic.006G157200 Sobic.006G157600 Sobic.006G159200 Sobic.006G160200 Sobic.006G163300 Sobic.006G167500 Sobic.006G177400
Sobic.006G179600 Sobic.006G181600 Sobic.006G183701 Sobic.006G185100 Sobic.006G185900 Sobic.006G187800 Sobic.006G189100 Sobic.006G191600 Sobic.006G191900 Sobic.006G194300 Sobic.006G195400 Sobic.006G196000 Sobic.006G197700 Sobic.006G198300 Sobic.006G200650 Sobic.006G201900 Sobic.006G203600 Sobic.006G211000 Sobic.006G211500 Sobic.006G212800 Sobic.006G214000 Sobic.006G214600 Sobic.006G215000 Sobic.006G216500 Sobic.006G220900
Sobic.006G222300 Sobic.006G227900 Sobic.006G228100 Sobic.006G229200 Sobic.006G234100 Sobic.006G234400 Sobic.006G235200 Sobic.006G235600 Sobic.006G235801 Sobic.006G237000 Sobic.006G238700 Sobic.006G256600 Sobic.006G257001 Sobic.006G259000 Sobic.006G261400 Sobic.006G267000 Sobic.006G268000 Sobic.006G268600 Sobic.006G269700 Sobic.006G270300 Sobic.006G272300 Sobic.006G275000 Sobic.006G275200 Sobic.006G276533 Sobic.006G276600
Sobic.006G279800 Sobic.006G282300 Sobic.007G000300 Sobic.007G002300 Sobic.007G003500 Sobic.007G006000 Sobic.007G007700 Sobic.007G009300 Sobic.007G011000 Sobic.007G012900 Sobic.007G015300 Sobic.007G016800 Sobic.007G018550 Sobic.007G029000 Sobic.007G032100 Sobic.007G034400 Sobic.007G039300 Sobic.007G045201 Sobic.007G048500 Sobic.007G054300 Sobic.007G055700 Sobic.007G057400 Sobic.007G057450 Sobic.007G057800 Sobic.007G058200
Sobic.007G058300 Sobic.007G060700 Sobic.007G060800 Sobic.007G062500 Sobic.007G062600 Sobic.007G063100 Sobic.007G063800 Sobic.007G064600 Sobic.007G068800 Sobic.007G071300 Sobic.007G072901 Sobic.007G074700 Sobic.007G075900 Sobic.007G076200 Sobic.007G076400 Sobic.007G080500 Sobic.007G088800 Sobic.007G090403 Sobic.007G090463 Sobic.007G096800 Sobic.007G096900 Sobic.007G100200 Sobic.007G101100 Sobic.007G102500 Sobic.007G103100
Sobic.007G103500 Sobic.007G104000 Sobic.007G109400 Sobic.007G111200 Sobic.007G111500 Sobic.007G112000 Sobic.007G112600 Sobic.007G114650 Sobic.007G115300 Sobic.007G115801 Sobic.007G117500 Sobic.007G118400 Sobic.007G119900 Sobic.007G125800 Sobic.007G126300 Sobic.007G128100 Sobic.007G128500 Sobic.007G129900 Sobic.007G134000 Sobic.007G137101 Sobic.007G145100 Sobic.007G145200 Sobic.007G148800 Sobic.007G150800 Sobic.007G153500
Sobic.007G154001 Sobic.007G161000 Sobic.007G161450 Sobic.007G162100 Sobic.007G165500 Sobic.007G169300 Sobic.007G171400 Sobic.007G174600 Sobic.007G175800 Sobic.007G179900 Sobic.007G186500 Sobic.007G187400 Sobic.007G189200 Sobic.007G189800 Sobic.007G192400 Sobic.007G196800 Sobic.007G198100 Sobic.007G200600 Sobic.007G200900 Sobic.007G206500 Sobic.007G209200 Sobic.007G212500 Sobic.007G213700 Sobic.007G216700 Sobic.007G217000
Sobic.007G221201 Sobic.007G223900 Sobic.007G224700 Sobic.007G225500 Sobic.008G003200 Sobic.008G006000 Sobic.008G007000 Sobic.008G007900 Sobic.008G008801 Sobic.008G009400 Sobic.008G010500 Sobic.008G011100 Sobic.008G013800 Sobic.008G014500 Sobic.008G018200 Sobic.008G018500 Sobic.008G020200 Sobic.008G022400 Sobic.008G022600 Sobic.008G028400 Sobic.008G028850 Sobic.008G030300 Sobic.008G032000 Sobic.008G032800 Sobic.008G034900
Sobic.008G038200 Sobic.008G038400 Sobic.008G040900 Sobic.008G041000 Sobic.008G041100 Sobic.008G041400 Sobic.008G045166 Sobic.008G046000 Sobic.008G050200 Sobic.008G051900 Sobic.008G052300 Sobic.008G052900 Sobic.008G056800 Sobic.008G061601 Sobic.008G061701 Sobic.008G062000 Sobic.008G062200 Sobic.008G062500 Sobic.008G064250 Sobic.008G064800 Sobic.008G065100 Sobic.008G065400 Sobic.008G066800 Sobic.008G067200 Sobic.008G070900
Sobic.008G072200 Sobic.008G076100 Sobic.008G077600 Sobic.008G078900 Sobic.008G082600 Sobic.008G083000 Sobic.008G083200 Sobic.008G083300 Sobic.008G084300 Sobic.008G084800 Sobic.008G085800 Sobic.008G086700 Sobic.008G089500 Sobic.008G093600 Sobic.008G099100 Sobic.008G099600 Sobic.008G101000 Sobic.008G101500 Sobic.008G106900 Sobic.008G108900 Sobic.008G112100 Sobic.008G115700 Sobic.008G118200 Sobic.008G118800 Sobic.008G124000
Sobic.008G125200 Sobic.008G126600 Sobic.008G131200 Sobic.008G132700 Sobic.008G138000 Sobic.008G138300 Sobic.008G138400 Sobic.008G142700 Sobic.008G145300 Sobic.008G148300 Sobic.008G148900 Sobic.008G149200 Sobic.008G150000 Sobic.008G151100 Sobic.008G151200 Sobic.008G151432 Sobic.008G155700 Sobic.008G156800 Sobic.008G160400 Sobic.008G162700 Sobic.008G162900 Sobic.008G165500 Sobic.008G165800 Sobic.008G166100 Sobic.008G168000
Sobic.008G170900 Sobic.008G171000 Sobic.008G172500 Sobic.008G172700 Sobic.008G172900 Sobic.008G175300 Sobic.008G176000 Sobic.008G178701 Sobic.008G180800 Sobic.008G184700 Sobic.008G186600 Sobic.008G187400 Sobic.008G189000 Sobic.008G192600 Sobic.009G000400 Sobic.009G001500 Sobic.009G003800 Sobic.009G004400 Sobic.009G004500 Sobic.009G006000 Sobic.009G006900 Sobic.009G007901 Sobic.009G009400 Sobic.009G011400 Sobic.009G012500
Sobic.009G013300 Sobic.009G015200 Sobic.009G015400 Sobic.009G019550 Sobic.009G020000 Sobic.009G020600 Sobic.009G023401 Sobic.009G028400 Sobic.009G028800 Sobic.009G029600 Sobic.009G030400 Sobic.009G030800 Sobic.009G031500 Sobic.009G032000 Sobic.009G033000 Sobic.009G033100 Sobic.009G033800 Sobic.009G034300 Sobic.009G036700 Sobic.009G039100 Sobic.009G044000 Sobic.009G044400 Sobic.009G046700 Sobic.009G047000 Sobic.009G047200
Sobic.009G047500 Sobic.009G055550 Sobic.009G057500 Sobic.009G057900 Sobic.009G063100 Sobic.009G064900 Sobic.009G065100 Sobic.009G065900 Sobic.009G066000 Sobic.009G068300 Sobic.009G068500 Sobic.009G069300 Sobic.009G071600 Sobic.009G072000 Sobic.009G072200 Sobic.009G072333 Sobic.009G073400 Sobic.009G074200 Sobic.009G074300 Sobic.009G077300 Sobic.009G079400 Sobic.009G083800 Sobic.009G087100 Sobic.009G088100 Sobic.009G094700
Sobic.009G101100 Sobic.009G101200 Sobic.009G102300 Sobic.009G104000 Sobic.009G109200 Sobic.009G112300 Sobic.009G117400 Sobic.009G118200 Sobic.009G118500 Sobic.009G121900 Sobic.009G126000 Sobic.009G126600 Sobic.009G129000 Sobic.009G130800 Sobic.009G135300 Sobic.009G137700 Sobic.009G138800 Sobic.009G141900 Sobic.009G143700 Sobic.009G145200 Sobic.009G145900 Sobic.009G148300 Sobic.009G149200 Sobic.009G152400 Sobic.009G155300
Sobic.009G159800 Sobic.009G162200 Sobic.009G163500 Sobic.009G164000 Sobic.009G166200 Sobic.009G167600 Sobic.009G168200 Sobic.009G174100 Sobic.009G174300 Sobic.009G175800 Sobic.009G177400 Sobic.009G178000 Sobic.009G179400 Sobic.009G180400 Sobic.009G180500 Sobic.009G184000 Sobic.009G186700 Sobic.009G190800 Sobic.009G191400 Sobic.009G192200 Sobic.009G194100 Sobic.009G194600 Sobic.009G197200 Sobic.009G200000 Sobic.009G201900
Sobic.009G202700 Sobic.009G205200 Sobic.009G210700 Sobic.009G211100 Sobic.009G211200 Sobic.009G211600 Sobic.009G217450 Sobic.009G219000 Sobic.009G223600 Sobic.009G226600 Sobic.009G228300 Sobic.009G228400 Sobic.009G228800 Sobic.009G229300 Sobic.009G238650 Sobic.009G240600 Sobic.009G240700 Sobic.009G243400 Sobic.009G243600 Sobic.009G247300 Sobic.009G248900 Sobic.009G251300 Sobic.009G252400 Sobic.009G253200 Sobic.009G253900
Sobic.009G254600 Sobic.009G256900 Sobic.009G258100 Sobic.009G258300 Sobic.010G004400 Sobic.010G006300 Sobic.010G006400 Sobic.010G007000 Sobic.010G007300 Sobic.010G011700 Sobic.010G013200 Sobic.010G013300 Sobic.010G017501 Sobic.010G017700 Sobic.010G018100 Sobic.010G019900 Sobic.010G026100 Sobic.010G026700 Sobic.010G027200 Sobic.010G028600 Sobic.010G029400 Sobic.010G036301 Sobic.010G040400 Sobic.010G042700 Sobic.010G044300
Sobic.010G044700 Sobic.010G044800 Sobic.010G045100 Sobic.010G045300 Sobic.010G046700 Sobic.010G048966 Sobic.010G050900 Sobic.010G051200 Sobic.010G052800 Sobic.010G053600 Sobic.010G057800 Sobic.010G060300 Sobic.010G061300 Sobic.010G064100 Sobic.010G065001 Sobic.010G066300 Sobic.010G066800 Sobic.010G067800 Sobic.010G068400 Sobic.010G069500 Sobic.010G075800 Sobic.010G076100 Sobic.010G077000 Sobic.010G077600 Sobic.010G083500
Sobic.010G088200 Sobic.010G098350 Sobic.010G098400 Sobic.010G098500 Sobic.010G099800 Sobic.010G100516 Sobic.010G104600 Sobic.010G105100 Sobic.010G105200 Sobic.010G106300 Sobic.010G112600 Sobic.010G113200 Sobic.010G117000 Sobic.010G126200 Sobic.010G130800 Sobic.010G133300 Sobic.010G138000 Sobic.010G138500 Sobic.010G143400 Sobic.010G146400 Sobic.010G149200 Sobic.010G149300 Sobic.010G150700 Sobic.010G159400 Sobic.010G160400
Sobic.010G161000 Sobic.010G166400 Sobic.010G168700 Sobic.010G169100 Sobic.010G170300 Sobic.010G170400 Sobic.010G171900 Sobic.010G174500 Sobic.010G176200 Sobic.010G176800 Sobic.010G179600 Sobic.010G180500 Sobic.010G180700 Sobic.010G186000 Sobic.010G188200 Sobic.010G189100 Sobic.010G190600 Sobic.010G194300 Sobic.010G197300 Sobic.010G197500 Sobic.010G198700 Sobic.010G200600 Sobic.010G202700 Sobic.010G203000 Sobic.010G203100
Sobic.010G204100 Sobic.010G204700 Sobic.010G206000 Sobic.010G207500 Sobic.010G210050 Sobic.010G210600 Sobic.010G213500 Sobic.010G214000 Sobic.010G218600 Sobic.010G220500 Sobic.010G223200 Sobic.010G225276 Sobic.010G227950 Sobic.010G229450 Sobic.010G230300 Sobic.010G232100 Sobic.010G236400 Sobic.010G237200 Sobic.010G240001 Sobic.010G243900 Sobic.010G246500 Sobic.010G249300 Sobic.010G251400 Sobic.010G252900 Sobic.010G253200
Sobic.010G253300 Sobic.010G253400 Sobic.010G260800 Sobic.010G261300 Sobic.010G262400 Sobic.010G266300 Sobic.010G266600 Sobic.010G266700 Sobic.010G269200 Sobic.010G272000 Sobic.010G274500 Sobic.010G274700 Sobic.K005000 Sobic.K008500 Sobic.K010300 Sobic.K017300 Sobic.K022000

Regulon: Sobic.004G313900 targets
